A KEGG organism pathway
Organism: Vibrio campbellii ATCC BAA-1116 (Prokaryotes > Bacteria > other Gammaproteobacteria > Vibrio)
Derived from the reference map by orthology, which does not show that the pathway is active here.

[Reaction sequence 1]
1) Pantothenate => D-4'-Phosphopantothenate. ATP + Pantothenate <=> ADP + D-4'-Phosphopantothenate (R03018, EC 2.7.1.33). Catalysed by type I pantothenate kinase: VIBHAR_00238.
2) D-4'-Phosphopantothenate => (R)-4'-Phosphopantothenoyl-L-cysteine. CTP + D-4'-Phosphopantothenate + L-Cysteine <=> CMP + Diphosphate + (R)-4'-Phosphopantothenoyl-L-cysteine (R04231, EC 6.3.2.5). Catalysed by phosphopantothenoylcysteine decarboxylase / phosphopantothenate---cysteine ligase: VIBHAR_00652.
3) (R)-4'-Phosphopantothenoyl-L-cysteine => Pantetheine 4'-phosphate. (R)-4'-Phosphopantothenoyl-L-cysteine <=> Pantetheine 4'-phosphate + CO2 (R03269, EC 4.1.1.36). Catalysed by phosphopantothenoylcysteine decarboxylase / phosphopantothenate---cysteine ligase: VIBHAR_00652.
4) Pantetheine 4'-phosphate <=> Dephospho-CoA. ATP + Pantetheine 4'-phosphate <=> Diphosphate + Dephospho-CoA (R03035, EC 2.7.7.3). Catalysed by pantetheine-phosphate adenylyltransferase: VIBHAR_00659.
5) Dephospho-CoA => CoA. ATP + Dephospho-CoA <=> ADP + CoA (R00130, EC 2.7.1.24). Catalysed by dephospho-CoA kinase: VIBHAR_03472.

[Reaction sequence 2]
1) L-Valine <=> 3-Methyl-2-oxobutanoic acid. L-Valine + 2-Oxoglutarate <=> 3-Methyl-2-oxobutanoic acid + L-Glutamate (R01214, EC 2.6.1.42). Catalysed by branched-chain amino acid aminotransferase: VIBHAR_00412.
2) 3-Methyl-2-oxobutanoic acid => 2-Dehydropantoate. 5,10-Methylenetetrahydrofolate + 3-Methyl-2-oxobutanoic acid + H2O <=> Tetrahydrofolate + 2-Dehydropantoate (R01226, EC 2.1.2.11). Catalysed by 3-methyl-2-oxobutanoate hydroxymethyltransferase: VIBHAR_03450.
3) 2-Dehydropantoate <=> (R)-Pantoate. (R)-Pantoate + NADP+ <=> 2-Dehydropantoate + NADPH + H+ (R02472, EC 1.1.1.169). Catalysed by 2-dehydropantoate 2-reductase: VIBHAR_03288.
4) New starting compound: L-Aspartate => beta-Alanine. L-Aspartate <=> beta-Alanine + CO2 (R00489, EC 4.1.1.11). Catalysed by aspartate 1-decarboxylase: VIBHAR_02632.
5) (R)-Pantoate + beta-Alanine => Pantothenate. ATP + (R)-Pantoate + beta-Alanine <=> AMP + Diphosphate + Pantothenate (R02473, EC 6.3.2.1). Catalysed by pantoate--beta-alanine ligase: VIBHAR_03451.

[Further reactions]
* Pantetheine 4'-phosphate <=> Dephospho-CoA. Dephospho-CoA + H2O <=> Pantetheine 4'-phosphate + AMP (R03036, EC 3.6.1.9). Catalysed by nucleoside triphosphate diphosphatase: VIBHAR_03527.
* CoA + Apo-[acyl-carrier protein] => Acyl-carrier protein + Adenosine 3',5'-bisphosphate. CoA + Apo-[acyl-carrier protein] <=> Adenosine 3',5'-bisphosphate + Acyl-carrier protein (R01625, EC 2.7.8.7). Catalysed by holo-[acyl-carrier protein] synthase: VIBHAR_03532; enterobactin synthetase component D / holo-[acyl-carrier protein] synthase: VIBHAR_01403.
* Acyl-carrier protein => Pantetheine 4'-phosphate + Apo-[acyl-carrier protein]. Acyl-carrier protein + H2O <=> Pantetheine 4'-phosphate + Apo-[acyl-carrier protein] (R01623, EC 3.1.4.14). Catalysed by acyl carrier protein phosphodiesterase: VIBHAR_05934.
* Pyruvate => (S)-2-Acetolactate. (S)-2-Acetolactate + CO2 <=> 2 Pyruvate (R00226, EC 2.2.1.6). Catalysed by acetolactate synthase I/II/III large subunit: VIBHAR_00410, VIBHAR_00825; acetolactate synthase I/III small subunit: VIBHAR_00826; acetolactate synthase II small subunit: VIBHAR_00411.
* (S)-2-Acetolactate => (R)-2,3-Dihydroxy-3-methylbutanoate. (R)-2,3-Dihydroxy-3-methylbutanoate + NADP+ <=> (S)-2-Acetolactate + NADPH + H+ (R04439, EC 1.1.1.86). Catalysed by ketol-acid reductoisomerase: VIBHAR_00478.
* (R)-2,3-Dihydroxy-3-methylbutanoate => 3-Methyl-2-oxobutanoic acid. (R)-2,3-Dihydroxy-3-methylbutanoate <=> 3-Methyl-2-oxobutanoic acid + H2O (R04441, EC 4.2.1.9). Catalysed by dihydroxy-acid dehydratase: VIBHAR_00413.
* Pantetheine => Pantetheine 4'-phosphate. ATP + Pantetheine <=> ADP + Pantetheine 4'-phosphate (R02971, EC 2.7.1.33). Catalysed by type I pantothenate kinase: VIBHAR_00238.
* N-((R)-Pantothenoyl)-L-cysteine => (R)-4'-Phosphopantothenoyl-L-cysteine. ATP + N-((R)-Pantothenoyl)-L-cysteine <=> ADP + (R)-4'-Phosphopantothenoyl-L-cysteine (R04391, EC 2.7.1.33). Catalysed by type I pantothenate kinase: VIBHAR_00238.

This pathway is Pantothenate and CoA biosynthesis - Vibrio campbellii ATCC BAA-1116.
KEGG pathway vha00770
Class: Metabolism > Metabolism of cofactors and vitamins

[Modules complete in this genome]
* Valine/isoleucine biosynthesis, pyruvate => valine / 2-oxobutanoate => isoleucine (M00019)
* Coenzyme A biosynthesis, pantothenate => CoA (M00120)
